Organism: Streptomyces solincola. Proteins placed by automatic annotation (unreviewed entries).

Sub-pathway: menaquinol from 1,4-dihydroxy-2-naphthoate
Step 2 of 2: demethylmenaquinone methyltransferase (EC 2.1.1.163). Genes: menG (C6N75_14305, A0A2S9PVT9)
  a 2-demethylmenaquinol + S-adenosyl-L-methionine = a menaquinol + S-adenosyl-L-homocysteine + H(+) [RHEA:42640]

Not placed at a step:
Member: futalosine hydrolase (EC 3.2.2.26). Genes: mqnB (C6N75_24780, A0A2S9PQB8)
  futalosine + H2O = dehypoxanthine futalosine + hypoxanthine [RHEA:25904]
Member: aminodeoxyfutalosine synthase (EC 2.5.1.120). Genes: mqnE (C6N75_14365, A0A2S9PVW5)
  3-[(1-carboxyvinyl)-oxy]benzoate + S-adenosyl-L-methionine + H2O = 6-amino-6-deoxyfutalosine + hydrogencarbonate + L-methionine + H(+) [RHEA:33075]
Member: cyclic dehypoxanthinyl futalosine synthase (EC 1.21.98.1). Genes: mqnC (C6N75_14315, A0A2S9PVU6)
  dehypoxanthine futalosine + S-adenosyl-L-methionine = cyclic dehypoxanthinylfutalosinate + 5'-deoxyadenosine + L-methionine + H(+) [RHEA:33083]
Member: 5,8-dihydroxy-2-naphthoate synthase (EC 4.1.99.29). Genes: mqnD (C6N75_24775, A0A2S9PQA6)
  cyclic dehypoxanthinylfutalosinate = 1,4-dihydroxy-6-naphthoate + dihydroxyacetone [RHEA:33087]
Member: chorismate dehydratase (EC 4.2.1.151). Genes: mqnA (C6N75_14320, A0A2S9PW09)
  chorismate = 3-[(1-carboxyvinyl)-oxy]benzoate + H2O [RHEA:40051]

Pathway: menaquinone biosynthesis (quinol/quinone metabolism) in Streptomyces solincola.
